D-Amino acid metabolism - Candidatus Syntrophocurvum alkaliphilum
KEGG pathway salq00470
Organism: Candidatus Syntrophocurvum alkaliphilum (Prokaryotes > Bacteria > Clostridia > Syntrophocurvum)
Genes are placed on KEGG's reference pathway by orthology. The organism may not use every step.
Class: Metabolism > Metabolism of other amino acids

## Reactions
* L-Alanine <=> D-Alanine (R00401, EC 5.1.1.1). Catalysed by alanine racemase: SYNTR_0148, SYNTR_2106.
* D-Alanine => D-Alanyl-D-alanine. ATP + 2 D-Alanine <=> ADP + Orthophosphate + D-Alanyl-D-alanine (R01150, EC 6.3.2.4). Catalysed by D-alanine-D-alanine ligase: SYNTR_0716.
* D-Glutamate => UDP-N-acetylmuramoyl-L-alanyl-D-glutamate. ATP + UDP-N-acetylmuramoyl-L-alanine + D-Glutamate <=> ADP + Orthophosphate + UDP-N-acetylmuramoyl-L-alanyl-D-glutamate (R02783, EC 6.3.2.9). Catalysed by UDP-N-acetylmuramoylalanine--D-glutamate ligase: SYNTR_0541.
* L-Glutamate <=> D-Glutamate (R00260, EC 5.1.1.3). Catalysed by glutamate racemase: SYNTR_0278.
* meso-2,6-Diaminoheptanedioate => L-Lysine. meso-2,6-Diaminoheptanedioate <=> L-Lysine + CO2 (R00451, EC 4.1.1.20). Catalysed by diaminopimelate decarboxylase: SYNTR_1311.

## Compounds on the reference map, across all species
Pyruvate; L-Glutamate; 2-Oxoglutarate; Oxaloacetate; Glycine; L-Alanine; L-Lysine; L-Aspartate; L-Arginine; L-Glutamine; L-Serine; L-Methionine; L-Ornithine; L-Phenylalanine; Acetaldehyde; L-Cysteine; D-Alanine; Putrescine; L-Histidine; L-Proline; Phenylpyruvate; L-Threonine; D-Glutamate; D-Aspartate; 5-Aminopentanoate; 2,5-Dioxopentanoate; D-Ornithine; N-Acetyl-L-glutamate; LL-2,6-Diaminoheptanedioate; meso-2,6-Diaminoheptanedioate; UDP-N-acetylmuramoyl-L-alanyl-D-glutamate; D-Lysine; D-Serine; D-Proline; D-Arginine; D-Cysteine; D-Glutamine; D-Threonine; D-Methionine; D-Alanyl-D-alanine; 5-Amino-2-oxopentanoic acid; Hydroxyproline; 4-Methylthio-2-oxobutanoic acid; Bacitracin; Cadaverine; D-Lombricine; 5-Oxo-D-proline; D-Phenylalanine; N-Phospho-D-lombricine; 6-Amino-2-oxohexanoate; 2-Amino-4-oxopentanoic acid; cis-4-Hydroxy-D-proline; 1-Pyrroline-2-carboxylate; 5-Guanidino-2-oxopentanoate; 5-D-Glutamyl-D-glutamyl-peptide; (2R,4S)-2,4-Diaminopentanoate; O-D-Alanyl-poly(ribitol phosphate); 1-Pyrroline-4-hydroxy-2-carboxylate; D-Alanyl-alanyl-poly(glycerolphosphate); (2R,5S)-2,5-Diaminohexanoate; N-Acetyl-D-phenylalanine; 2-Amino-5-oxohexanoate; Linatine; 2-Oxo-4-hydroxy-5-aminovalerate; Pyrrole-2-carboxylate; D-Histidine; Staphylopine; (2S)-2-Amino-4-{[(1R)-1-carboxy-2-(1H-imidazol-4-yl)ethyl]amino}butanoate; N-Acetyl-D-glutamate

## Related pathways
* Glycolysis / Gluconeogenesis; Citrate cycle (TCA cycle); Alanine, aspartate and glutamate metabolism; Glycine, serine and threonine metabolism; Cysteine and methionine metabolism; Lysine biosynthesis; Lysine degradation; Arginine and proline metabolism; Histidine metabolism; Phenylalanine metabolism; Peptidoglycan biosynthesis; Pyruvate metabolism
